Organism: Zoysia pacifica
Source: PlantRegMap (part 1 of 13)

Genes with the motif in their promoter (10769):
Zpz_sc01314.1.g00220.1.sm.mk, Zpz_sc00216.1.g00050.1.am.mkhc, Zpz_sc01952.1.g00050.1.sm.mkhc, Zpz_sc00365.1.g00260.1.sm.mk, Zpz_sc00037.1.g00390.1.am.mk, Zpz_sc02164.1.g00010.1.am.mk, Zpz_sc00020.1.g00490.1.am.mk, Zpz_sc00387.1.g00050.1.am.mk, Zpz_sc00727.1.g00220.1.am.mk, Zpz_sc00033.1.g00170.1.am.mk, Zpz_sc00368.1.g00230.1.am.mk, Zpz_sc01056.1.g00020.1.sm.mk, Zpz_sc00020.1.g00130.1.sm.mk, Zpz_sc00650.1.g00300.1.sm.mk, Zpz_sc02371.1.g00090.1.am.mk, Zpz_sc00209.1.g00050.1.am.mk, Zpz_sc00287.1.g00150.1.sm.mk, Zpz_sc02029.1.g00060.1.am.mk, Zpz_sc00373.1.g00010.1.sm.mk, Zpz_sc02398.1.g00060.1.sm.mk, Zpz_sc00164.1.g00040.1.am.mk, Zpz_sc01736.1.g00030.1.am.mk, Zpz_sc02106.1.g00050.1.am.mk, Zpz_sc01165.1.g00100.1.am.mk, Zpz_sc01912.1.g00010.1.sm.mk,
Zpz_sc02009.1.g00150.1.am.mk, Zpz_sc00569.1.g00190.1.am.mk, Zpz_sc00606.1.g00150.1.am.mkhc, Zpz_sc01844.1.g00020.1.am.mk, Zpz_sc00418.1.g00240.1.am.mkhc, Zpz_sc00067.1.g00130.1.sm.mk, Zpz_sc01433.1.g00030.1.am.mk, Zpz_sc00425.1.g00090.1.am.mk, Zpz_sc01560.1.g00130.1.am.mk, Zpz_sc00106.1.g00010.1.sm.mkhc, Zpz_sc00116.1.g00120.1.sm.mk, Zpz_sc01106.1.g00130.1.sm.mkhc, Zpz_sc02138.1.g00060.1.sm.mkhc, Zpz_sc02130.1.g00090.1.am.mkhc, Zpz_sc00411.1.g00110.1.sm.mkhc, Zpz_sc00912.1.g00120.1.sm.mkhc, Zpz_sc00623.1.g00160.1.am.mk, Zpz_sc00232.1.g00190.1.sm.mkhc, Zpz_sc02592.1.g00070.1.am.mk, Zpz_sc03151.1.g00020.1.sm.mkhc, Zpz_sc00542.1.g00070.1.am.mk, Zpz_sc04965.1.g00010.1.am.mk, Zpz_sc01211.1.g00190.1.am.mk, Zpz_sc04586.1.g00020.1.sm.mkhc, Zpz_sc00497.1.g00310.1.sm.mkhc,
Zpz_sc00007.1.g00830.1.am.mkhc, Zpz_sc00170.1.g00100.1.am.mk, Zpz_sc00717.1.g00020.1.sm.mkhc, Zpz_sc01210.1.g00010.1.am.mk, Zpz_sc01426.1.g00020.1.am.mk, Zpz_sc08948.1.g00010.1.am.mk, Zpz_sc01446.1.g00070.1.sm.mkhc, Zpz_sc02391.1.g00040.1.am.mkhc, Zpz_sc05736.1.g00010.1.am.mk, Zpz_sc00088.1.g00640.1.am.mk, Zpz_sc00266.1.g00040.1.am.mk, Zpz_sc02113.1.g00010.1.sm.mk, Zpz_sc03319.1.g00080.1.am.mk, Zpz_sc00031.1.g01200.1.sm.mk, Zpz_sc01201.1.g00090.1.am.mk, Zpz_sc00008.1.g00860.1.sm.mk, Zpz_sc01274.1.g00090.1.am.mk, Zpz_sc00892.1.g00230.1.sm.mk, Zpz_sc00641.1.g00120.1.am.mk, Zpz_sc00337.1.g00010.1.sm.mkhc, Zpz_sc01819.1.g00050.1.sm.mkhc, Zpz_sc03130.1.g00090.1.am.mk, Zpz_sc01885.1.g00020.1.sm.mkhc, Zpz_sc03145.1.g00030.1.am.mk, Zpz_sc00161.1.g00260.1.am.mk,
Zpz_sc00141.1.g00100.1.sm.mkhc, Zpz_sc00354.1.g00020.1.am.mk, Zpz_sc00011.1.g00180.1.am.mk, Zpz_sc02559.1.g00070.1.am.mk, Zpz_sc00423.1.g00110.1.am.mk, Zpz_sc01107.1.g00040.1.sm.mkhc, Zpz_sc01821.1.g00110.1.sm.mkhc, Zpz_sc01603.1.g00020.1.sm.mkhc, Zpz_sc02084.1.g00030.1.sm.mkhc, Zpz_sc02824.1.g00090.1.sm.mk, Zpz_sc02417.1.g00050.1.sm.mk, Zpz_sc00512.1.g00180.1.sm.mk, Zpz_sc00048.1.g00340.1.am.mk, Zpz_sc02164.1.g00030.1.am.mk, Zpz_sc00339.1.g00060.1.am.mkhc, Zpz_sc00165.1.g00350.1.sm.mk, Zpz_sc00442.1.g00100.1.am.mk, Zpz_sc02245.1.g00070.1.es.mkhc, Zpz_sc01018.1.g00040.1.sm.mkhc, Zpz_sc00708.1.g00190.1.am.mkhc, Zpz_sc03591.1.g00050.1.am.mk, Zpz_sc01634.1.g00050.1.sm.mkhc, Zpz_sc01211.1.g00050.1.sm.mk, Zpz_sc01408.1.g00090.1.am.mk, Zpz_sc00012.1.g00450.1.am.mk,
Zpz_sc00330.1.g00160.1.sm.mk, Zpz_sc02946.1.g00060.1.am.mk, Zpz_sc04034.1.g00040.1.am.mkhc, Zpz_sc00786.1.g00070.1.sm.mk, Zpz_sc01772.1.g00010.1.sm.mkhc, Zpz_sc01302.1.g00030.1.sm.mk, Zpz_sc00126.1.g00170.1.am.mk, Zpz_sc00488.1.g00070.1.sm.mkhc, Zpz_sc01130.1.g00020.1.sm.mkhc, Zpz_sc00175.1.g00190.1.sm.mkhc, Zpz_sc03819.1.g00020.1.sm.mk, Zpz_sc04005.1.g00030.1.am.mk, Zpz_sc00265.1.g00080.1.am.mk, Zpz_sc01930.1.g00070.1.am.mk, Zpz_sc01769.1.g00010.1.am.mk, Zpz_sc02959.1.g00060.1.am.mk, Zpz_sc00453.1.g00240.1.sm.mkhc, Zpz_sc05152.1.g00020.1.am.mk, Zpz_sc03315.1.g00040.1.am.mk, Zpz_sc01781.1.g00060.1.am.mk, Zpz_sc00186.1.g00240.1.sm.mkhc, Zpz_sc01152.1.g00010.1.sm.mkhc, Zpz_sc00481.1.g00210.1.sm.mk, Zpz_sc00744.1.g00090.1.am.mk, Zpz_sc00111.1.g00340.1.am.mkhc,
Zpz_sc00773.1.g00160.1.sm.mk, Zpz_sc00976.1.g00030.1.am.mk, Zpz_sc00781.1.g00090.1.am.mk, Zpz_sc00169.1.g00310.1.am.mk, Zpz_sc00532.1.g00180.1.sm.mkhc, Zpz_sc02595.1.g00100.1.am.mk, Zpz_sc00034.1.g00380.1.am.mk, Zpz_sc00745.1.g00150.1.am.mk, Zpz_sc00700.1.g00220.1.am.mk, Zpz_sc00155.1.g00420.1.sm.mk, Zpz_sc00930.1.g00230.1.am.mk, Zpz_sc00682.1.g00150.1.am.mk, Zpz_sc00403.1.g00320.1.am.mkhc, Zpz_sc02770.1.g00040.1.am.mk, Zpz_sc00556.1.g00090.1.sm.mkhc, Zpz_sc00620.1.g00100.1.sm.mk, Zpz_sc01869.1.g00030.1.sm.mkhc, Zpz_sc01015.1.g00100.1.sm.mk, Zpz_sc04388.1.g00030.1.sm.mk, Zpz_sc00550.1.g00230.1.am.mk, Zpz_sc00442.1.g00040.1.am.mk, Zpz_sc06749.1.g00010.1.am.mk, Zpz_sc03017.1.g00030.1.am.mk, Zpz_sc07829.1.g00010.1.am.mk, Zpz_sc02584.1.g00070.1.sm.mkhc,
Zpz_sc01757.1.g00090.1.sm.mkhc, Zpz_sc00524.1.g00280.1.am.mk, Zpz_sc00970.1.g00080.1.sm.mkhc, Zpz_sc01132.1.g00130.1.sm.mkhc, Zpz_sc02867.1.g00070.1.am.mk, Zpz_sc00143.1.g00280.1.am.mkhc, Zpz_sc00951.1.g00060.1.sm.mkhc, Zpz_sc01350.1.g00050.1.sm.mk, Zpz_sc00242.1.g00490.1.sm.mk, Zpz_sc00441.1.g00150.1.am.mk, Zpz_sc00040.1.g00320.1.sm.mkhc, Zpz_sc00125.1.g00300.1.es.mkhc, Zpz_sc00020.1.g00080.1.am.mk, Zpz_sc00041.1.g00350.1.sm.mkhc, Zpz_sc00836.1.g00040.1.am.mk, Zpz_sc00033.1.g00050.1.sm.mk, Zpz_sc01951.1.g00020.1.am.mk, Zpz_sc00708.1.g00030.1.sm.mkhc, Zpz_sc05048.1.g00020.1.am.mk, Zpz_sc00202.1.g00150.1.am.mk, Zpz_sc00712.1.g00220.1.sm.mkhc, Zpz_sc02118.1.g00020.1.am.mkhc, Zpz_sc00582.1.g00080.1.sm.mk, Zpz_sc01179.1.g00130.1.am.mk, Zpz_sc00726.1.g00060.1.am.mk,
Zpz_sc02826.1.g00080.1.am.mk, Zpz_sc02377.1.g00020.1.am.mk, Zpz_sc07603.1.g00010.1.am.mkhc, Zpz_sc00915.1.g00070.1.sm.mkhc, Zpz_sc00037.1.g00450.1.am.mk, Zpz_sc03041.1.g00060.1.sm.mkhc, Zpz_sc02732.1.g00060.1.sm.mkhc, Zpz_sc00127.1.g00240.1.sm.mk, Zpz_sc01120.1.g00090.1.sm.mk, Zpz_sc00870.1.g00100.1.sm.mkhc, Zpz_sc00998.1.g00140.1.am.mkhc, Zpz_sc00236.1.g00400.1.am.mk, Zpz_sc06471.1.g00010.1.am.mk, Zpz_sc00045.1.g00180.1.sm.mk, Zpz_sc01337.1.g00060.1.am.mk, Zpz_sc00213.1.g00320.1.sm.mkhc, Zpz_sc00798.1.g00270.1.am.mk, Zpz_sc01946.1.g00090.1.sm.mkhc, Zpz_sc00565.1.g00280.1.sm.mk, Zpz_sc00157.1.g00560.1.sm.mkhc, Zpz_sc02432.1.g00020.1.am.mk, Zpz_sc00097.1.g00390.1.sm.mkhc, Zpz_sc03476.1.g00010.1.am.mk, Zpz_sc00175.1.g00120.1.am.mk, Zpz_sc00107.1.g00520.1.am.mk,
Zpz_sc01372.1.g00050.1.sm.mkhc, Zpz_sc00239.1.g00160.1.am.mk, Zpz_sc00642.1.g00090.1.sm.mkhc, Zpz_sc00254.1.g00270.1.sm.mk, Zpz_sc01090.1.g00120.1.am.mkhc, Zpz_sc03094.1.g00010.1.am.mk, Zpz_sc00619.1.g00030.1.sm.mkhc, Zpz_sc00019.1.g00310.1.am.mk, Zpz_sc01924.1.g00030.1.am.mk, Zpz_sc00555.1.g00010.1.am.mk, Zpz_sc00090.1.g00160.1.am.mk, Zpz_sc00975.1.g00040.1.am.mk, Zpz_sc00816.1.g00130.1.am.mk, Zpz_sc00007.1.g00050.1.sm.mk, Zpz_sc00924.1.g00010.1.am.mk, Zpz_sc00049.1.g00250.1.am.mk, Zpz_sc02232.1.g00010.1.am.mk, Zpz_sc00772.1.g00190.1.am.mk, Zpz_sc03275.1.g00010.1.am.mk, Zpz_sc00003.1.g01730.1.am.mk, Zpz_sc07323.1.g00010.1.am.mk, Zpz_sc01151.1.g00040.1.am.mk, Zpz_sc03363.1.g00030.1.am.mk, Zpz_sc00906.1.g00160.1.am.mk, Zpz_sc00274.1.g00010.1.am.mk,
Zpz_sc00532.1.g00120.1.sm.mk, Zpz_sc02534.1.g00060.1.sm.mk, Zpz_sc00883.1.g00190.1.sm.mkhc, Zpz_sc00890.1.g00010.1.sm.mk, Zpz_sc01071.1.g00110.1.am.mk, Zpz_sc05523.1.g00010.1.am.mk, Zpz_sc01004.1.g00030.1.am.mk, Zpz_sc02690.1.g00090.1.am.mk, Zpz_sc00020.1.g00360.1.sm.mkhc, Zpz_sc00141.1.g00470.1.am.mk, Zpz_sc02491.1.g00010.1.sm.mkhc, Zpz_sc05076.1.g00010.1.am.mk, Zpz_sc00530.1.g00190.1.am.mk, Zpz_sc00463.1.g00130.1.am.mk, Zpz_sc00017.1.g01080.1.sm.mkhc, Zpz_sc00923.1.g00120.1.sm.mkhc, Zpz_sc00197.1.g00310.1.sm.mkhc, Zpz_sc00039.1.g00230.1.am.mk, Zpz_sc01698.1.g00090.1.sm.mk, Zpz_sc01103.1.g00220.1.sm.mkhc, Zpz_sc00327.1.g00170.1.am.mk, Zpz_sc00646.1.g00010.1.sm.mk, Zpz_sc01625.1.g00080.1.sm.mk, Zpz_sc01048.1.g00040.1.am.mk, Zpz_sc01108.1.g00010.1.sm.mk,
Zpz_sc00005.1.g00250.1.am.mkhc, Zpz_sc00314.1.g00500.1.sm.mkhc, Zpz_sc00434.1.g00090.1.am.mkhc, Zpz_sc00140.1.g00010.1.sm.mkhc, Zpz_sc01728.1.g00030.1.sm.mkhc, Zpz_sc01723.1.g00220.1.am.mk, Zpz_sc01003.1.g00220.1.sm.mkhc, Zpz_sc00787.1.g00160.1.sm.mkhc, Zpz_sc02282.1.g00090.1.am.mk, Zpz_sc02840.1.g00030.1.am.mk, Zpz_sc02032.1.g00120.1.am.mk, Zpz_sc04136.1.g00050.1.am.mk, Zpz_sc00703.1.g00210.1.am.mk, Zpz_sc02242.1.g00130.1.am.mk, Zpz_sc00137.1.g00340.1.sm.mk, Zpz_sc00388.1.g00020.1.am.mk, Zpz_sc02032.1.g00130.1.am.mk, Zpz_sc01294.1.g00050.1.sm.mk, Zpz_sc00086.1.g00160.1.am.mk, Zpz_sc00829.1.g00250.1.sm.mk, Zpz_sc06072.1.g00010.1.sm.mk, Zpz_sc00851.1.g00250.1.am.mk, Zpz_sc00553.1.g00340.1.am.mk, Zpz_sc00180.1.g00190.1.sm.mkhc, Zpz_sc04548.1.g00010.1.am.mk,
Zpz_sc01185.1.g00080.1.am.mk, Zpz_sc00798.1.g00050.1.am.mk, Zpz_sc00036.1.g00440.1.sm.mk, Zpz_sc06603.1.g00010.1.am.mk, Zpz_sc03037.1.g00010.1.sm.mkhc, Zpz_sc00535.1.g00430.1.sm.mkhc, Zpz_sc03595.1.g00020.1.am.mk, Zpz_sc00186.1.g00070.1.am.mk, Zpz_sc01888.1.g00090.1.sm.mkhc, Zpz_sc00095.1.g00710.1.sm.mk, Zpz_sc00527.1.g00270.1.sm.mk, Zpz_sc00020.1.g01040.1.am.mk, Zpz_sc00666.1.g00010.1.sm.mkhc, Zpz_sc00823.1.g00210.1.sm.mkhc, Zpz_sc00426.1.g00150.1.sm.mkhc, Zpz_sc05902.1.g00020.1.am.mkhc, Zpz_sc00007.1.g01220.1.sm.mkhc, Zpz_sc00420.1.g00240.1.am.mk, Zpz_sc02080.1.g00070.1.am.mk, Zpz_sc04235.1.g00020.1.am.mk, Zpz_sc01582.1.g00060.1.am.mk, Zpz_sc00184.1.g00220.1.sm.mkhc, Zpz_sc02357.1.g00080.1.sm.mkhc, Zpz_sc01716.1.g00130.1.am.mk, Zpz_sc00174.1.g00480.1.sm.mkhc,
Zpz_sc00014.1.g00440.1.sm.mkhc, Zpz_sc02178.1.g00030.1.sm.mk, Zpz_sc00650.1.g00050.1.sm.mk, Zpz_sc00350.1.g00150.1.am.mk, Zpz_sc00291.1.g00110.1.am.mk, Zpz_sc04729.1.g00020.1.am.mk, Zpz_sc01435.1.g00120.1.am.mkhc, Zpz_sc00595.1.g00070.1.sm.mk, Zpz_sc00301.1.g00420.1.am.mk, Zpz_sc04602.1.g00020.1.am.mk, Zpz_sc00305.1.g00030.1.am.mk, Zpz_sc00216.1.g00170.1.am.mk, Zpz_sc00111.1.g00250.1.sm.mkhc, Zpz_sc01559.1.g00250.1.am.mk, Zpz_sc00109.1.g00680.1.am.mk, Zpz_sc00561.1.g00070.1.am.mk, Zpz_sc02967.1.g00030.1.sm.mkhc, Zpz_sc02997.1.g00100.1.sm.mk, Zpz_sc00064.1.g00040.1.sm.mk, Zpz_sc04324.1.g00010.1.am.mk, Zpz_sc00714.1.g00170.1.am.mk, Zpz_sc02243.1.g00030.1.am.mkhc, Zpz_sc03347.1.g00010.1.am.mk, Zpz_sc00505.1.g00170.1.am.mk, Zpz_sc02380.1.g00040.1.am.mk,
Zpz_sc00264.1.g00070.1.am.mk, Zpz_sc05219.1.g00010.1.am.mk, Zpz_sc00259.1.g00330.1.sm.mk, Zpz_sc04373.1.g00020.1.am.mk, Zpz_sc03498.1.g00020.1.am.mk, Zpz_sc00903.1.g00080.1.am.mk, Zpz_sc00208.1.g00320.1.sm.mk, Zpz_sc00187.1.g00670.1.sm.mkhc, Zpz_sc00346.1.g00190.1.am.mk, Zpz_sc00448.1.g00160.1.am.mk, Zpz_sc00547.1.g00250.1.sm.mk, Zpz_sc00002.1.g00510.1.am.mk, Zpz_sc00143.1.g00440.1.am.mk, Zpz_sc03363.1.g00070.1.am.mk, Zpz_sc00282.1.g00290.1.sm.mk, Zpz_sc00258.1.g00320.1.am.mk, Zpz_sc00047.1.g00590.1.am.mk, Zpz_sc01360.1.g00180.1.sm.mk, Zpz_sc02262.1.g00020.1.sm.mkhc, Zpz_sc01414.1.g00050.1.sm.mkhc, Zpz_sc03347.1.g00020.1.sm.mkhc, Zpz_sc01045.1.g00280.1.am.mk, Zpz_sc02946.1.g00070.1.am.mk, Zpz_sc00090.1.g00820.1.am.mk, Zpz_sc01077.1.g00120.1.sm.mkhc,
Zpz_sc00629.1.g00140.1.sm.mkhc, Zpz_sc00516.1.g00030.1.am.mk, Zpz_sc00660.1.g00180.1.am.mk, Zpz_sc00404.1.g00070.1.am.mk, Zpz_sc00117.1.g00560.1.sm.mkhc, Zpz_sc00008.1.g00410.1.am.mk, Zpz_sc00095.1.g00400.1.am.mk, Zpz_sc02817.1.g00040.1.am.mkhc, Zpz_sc01856.1.g00110.1.am.mk, Zpz_sc01035.1.g00070.1.am.mk, Zpz_sc00490.1.g00070.1.am.mk, Zpz_sc01628.1.g00030.1.am.mk, Zpz_sc00531.1.g00170.1.sm.mkhc, Zpz_sc00015.1.g00250.1.am.mk, Zpz_sc00163.1.g00010.1.am.mk, Zpz_sc01026.1.g00170.1.am.mk, Zpz_sc02023.1.g00020.1.sm.mkhc, Zpz_sc01274.1.g00040.1.am.mk, Zpz_sc01305.1.g00160.1.sm.mkhc, Zpz_sc00227.1.g00220.1.sm.mkhc, Zpz_sc00273.1.g00010.1.am.mk, Zpz_sc00003.1.g01770.1.am.mk, Zpz_sc00569.1.g00040.1.sm.mkhc, Zpz_sc00142.1.g00290.1.am.mk, Zpz_sc00230.1.g00020.1.sm.mk,
Zpz_sc01101.1.g00060.1.sm.mkhc, Zpz_sc00245.1.g00060.1.sm.mkhc, Zpz_sc01080.1.g00240.1.am.mkhc, Zpz_sc03897.1.g00050.1.sm.mk, Zpz_sc03382.1.g00010.1.am.mk, Zpz_sc02490.1.g00010.1.am.mk, Zpz_sc01919.1.g00190.1.sm.mkhc, Zpz_sc00938.1.g00040.1.am.mk, Zpz_sc02706.1.g00080.1.es.mkhc, Zpz_sc00375.1.g00120.1.sm.mk, Zpz_sc05285.1.g00010.1.am.mk, Zpz_sc04158.1.g00030.1.am.mk, Zpz_sc00060.1.g00790.1.sm.mkhc, Zpz_sc00557.1.g00180.1.am.mk, Zpz_sc01539.1.g00210.1.am.mk, Zpz_sc00035.1.g00780.1.sm.mk, Zpz_sc00213.1.g00110.1.sm.mkhc, Zpz_sc00237.1.g00340.1.sm.mkhc, Zpz_sc00125.1.g00150.1.sm.mkhc, Zpz_sc00243.1.g00440.1.sm.mkhc, Zpz_sc00155.1.g00130.1.sm.mk, Zpz_sc01042.1.g00270.1.am.mk, Zpz_sc01336.1.g00120.1.sm.mkhc, Zpz_sc02576.1.g00060.1.am.mkhc, Zpz_sc03474.1.g00010.1.am.mk,
Zpz_sc00867.1.g00080.1.sm.mk, Zpz_sc00448.1.g00270.1.sm.mkhc, Zpz_sc00779.1.g00070.1.am.mk, Zpz_sc02769.1.g00040.1.sm.mkhc, Zpz_sc00233.1.g00050.1.am.mk, Zpz_sc02139.1.g00020.1.am.mk, Zpz_sc04239.1.g00010.1.am.mk, Zpz_sc01753.1.g00030.1.sm.mkhc, Zpz_sc07922.1.g00010.1.am.mk, Zpz_sc00275.1.g00040.1.sm.mk, Zpz_sc00040.1.g00680.1.am.mkhc, Zpz_sc01230.1.g00140.1.am.mk, Zpz_sc01507.1.g00040.1.sm.mkhc, Zpz_sc00007.1.g01870.1.am.mk, Zpz_sc00703.1.g00220.1.am.mk, Zpz_sc00270.1.g00010.1.sm.mkhc, Zpz_sc01612.1.g00160.1.sm.mk, Zpz_sc00244.1.g00190.1.am.mk, Zpz_sc01397.1.g00230.1.am.mk, Zpz_sc00375.1.g00410.1.sm.mkhc, Zpz_sc01157.1.g00010.1.am.mk, Zpz_sc01681.1.g00150.1.sm.mkhc, Zpz_sc01134.1.g00240.1.am.mk, Zpz_sc00009.1.g00200.1.am.mk, Zpz_sc01176.1.g00070.1.am.mk,
Zpz_sc00227.1.g00040.1.sm.mk, Zpz_sc01329.1.g00010.1.sm.mkhc, Zpz_sc01229.1.g00220.1.am.mk, Zpz_sc00378.1.g00240.1.am.mk, Zpz_sc02581.1.g00080.1.am.mk, Zpz_sc00104.1.g00680.1.sm.mkhc, Zpz_sc00377.1.g00070.1.am.mk, Zpz_sc03704.1.g00010.1.am.mkhc, Zpz_sc05052.1.g00010.1.am.mk, Zpz_sc00685.1.g00090.1.am.mk, Zpz_sc00069.1.g00520.1.am.mk, Zpz_sc01340.1.g00010.1.am.mk, Zpz_sc00182.1.g00080.1.sm.mk, Zpz_sc02001.1.g00090.1.am.mk, Zpz_sc00936.1.g00070.1.sm.mkhc, Zpz_sc05648.1.g00020.1.am.mk, Zpz_sc00013.1.g00590.1.sm.mkhc, Zpz_sc00218.1.g00050.1.am.mk, Zpz_sc00387.1.g00150.1.am.mk, Zpz_sc02258.1.g00150.1.sm.mk, Zpz_sc00649.1.g00090.1.am.mk, Zpz_sc04026.1.g00050.1.sm.mkhc, Zpz_sc00518.1.g00140.1.am.mk, Zpz_sc00438.1.g00040.1.am.mkhc, Zpz_sc01577.1.g00160.1.am.mk,
Zpz_sc00318.1.g00090.1.sm.mk, Zpz_sc00896.1.g00080.1.sm.mkhc, Zpz_sc01857.1.g00020.1.am.mk, Zpz_sc00755.1.g00010.1.am.mk, Zpz_sc00207.1.g00130.1.sm.mk, Zpz_sc03119.1.g00070.1.es.mkhc, Zpz_sc03067.1.g00020.1.sm.mkhc, Zpz_sc01915.1.g00090.1.sm.mkhc, Zpz_sc00232.1.g00360.1.sm.mkhc, Zpz_sc00086.1.g00040.1.am.mk, Zpz_sc00022.1.g00820.1.sm.mkhc, Zpz_sc00065.1.g00350.1.sm.mkhc, Zpz_sc07276.1.g00010.1.am.mk, Zpz_sc03148.1.g00050.1.sm.mk, Zpz_sc00762.1.g00030.1.am.mk, Zpz_sc00459.1.g00280.1.am.mkhc, Zpz_sc03103.1.g00050.1.sm.mk, Zpz_sc00595.1.g00330.1.sm.mk, Zpz_sc02229.1.g00130.1.sm.mkhc, Zpz_sc01485.1.g00110.1.sm.mkhc, Zpz_sc00074.1.g00110.1.am.mkhc, Zpz_sc04056.1.g00010.1.am.mk, Zpz_sc05012.1.g00020.1.am.mk, Zpz_sc00461.1.g00220.1.sm.mk, Zpz_sc01655.1.g00010.1.sm.mk,
Zpz_sc00732.1.g00070.1.am.mk, Zpz_sc03126.1.g00050.1.am.mk, Zpz_sc00115.1.g00110.1.am.mk, Zpz_sc00297.1.g00150.1.sm.mk, Zpz_sc00001.1.g03400.1.am.mk, Zpz_sc00374.1.g00260.1.am.mk, Zpz_sc02886.1.g00060.1.am.mk, Zpz_sc01837.1.g00090.1.sm.mk, Zpz_sc00120.1.g00200.1.sm.mkhc, Zpz_sc01166.1.g00090.1.sm.mk, Zpz_sc00046.1.g00480.1.am.mk, Zpz_sc06613.1.g00010.1.am.mk, Zpz_sc05903.1.g00010.1.sm.mk, Zpz_sc00126.1.g00250.1.sm.mk, Zpz_sc00825.1.g00070.1.am.mk, Zpz_sc00567.1.g00170.1.sm.mk, Zpz_sc00888.1.g00010.1.am.mk, Zpz_sc00740.1.g00070.1.sm.mkhc, Zpz_sc00636.1.g00280.1.am.mk, Zpz_sc00520.1.g00190.1.sm.mkhc, Zpz_sc00811.1.g00330.1.am.mkhc, Zpz_sc00027.1.g00080.1.sm.mkhc, Zpz_sc00829.1.g00010.1.am.mk, Zpz_sc05760.1.g00010.1.am.mk, Zpz_sc00067.1.g00380.1.am.mk,
Zpz_sc00011.1.g00730.1.sm.mk, Zpz_sc01074.1.g00030.1.am.mk, Zpz_sc00955.1.g00130.1.am.mk, Zpz_sc01739.1.g00070.1.sm.mk, Zpz_sc00110.1.g00330.1.sm.mk, Zpz_sc00194.1.g00400.1.sm.mk, Zpz_sc00385.1.g00410.1.am.mk, Zpz_sc00894.1.g00080.1.sm.mkhc, Zpz_sc01187.1.g00130.1.am.mk, Zpz_sc01338.1.g00050.1.am.mk, Zpz_sc00554.1.g00020.1.am.mk, Zpz_sc00070.1.g00260.1.es.mkhc, Zpz_sc03391.1.g00050.1.sm.mk, Zpz_sc00423.1.g00320.1.sm.mkhc, Zpz_sc04108.1.g00020.1.sm.mk, Zpz_sc00633.1.g00370.1.am.mk, Zpz_sc00004.1.g00280.1.es.mkhc, Zpz_sc00198.1.g00150.1.sm.mk, Zpz_sc00931.1.g00060.1.sm.mkhc, Zpz_sc00329.1.g00060.1.sm.mk, Zpz_sc00426.1.g00270.1.am.mk, Zpz_sc00134.1.g00010.1.sm.mk, Zpz_sc00725.1.g00020.1.am.mk, Zpz_sc00835.1.g00150.1.am.mkhc, Zpz_sc00480.1.g00130.1.am.mk,
Zpz_sc05616.1.g00010.1.am.mkhc, Zpz_sc01357.1.g00210.1.am.mk, Zpz_sc00505.1.g00210.1.am.mk, Zpz_sc00536.1.g00070.1.es.mkhc, Zpz_sc04937.1.g00010.1.am.mk, Zpz_sc03945.1.g00040.1.am.mk, Zpz_sc02477.1.g00030.1.am.mk, Zpz_sc01792.1.g00020.1.am.mk, Zpz_sc00283.1.g00280.1.am.mk, Zpz_sc00444.1.g00180.1.am.mk, Zpz_sc00214.1.g00110.1.am.mk, Zpz_sc00386.1.g00080.1.am.mk, Zpz_sc01118.1.g00130.1.es.mkhc, Zpz_sc00292.1.g00280.1.am.mkhc, Zpz_sc00012.1.g00230.1.am.mk, Zpz_sc04368.1.g00020.1.sm.mkhc, Zpz_sc04656.1.g00040.1.sm.mk, Zpz_sc04461.1.g00010.1.am.mk, Zpz_sc00266.1.g00010.1.am.mk, Zpz_sc00415.1.g00040.1.sm.mk, Zpz_sc01546.1.g00110.1.am.mkhc, Zpz_sc02601.1.g00010.1.am.mk, Zpz_sc03325.1.g00020.1.sm.mkhc, Zpz_sc04655.1.g00030.1.am.mk, Zpz_sc04017.1.g00050.1.sm.mk,
Zpz_sc01094.1.g00110.1.sm.mk, Zpz_sc02860.1.g00010.1.sm.mkhc, Zpz_sc00712.1.g00180.1.am.mk, Zpz_sc03326.1.g00020.1.sm.mk, Zpz_sc02254.1.g00130.1.am.mk, Zpz_sc00149.1.g00110.1.sm.mkhc, Zpz_sc00838.1.g00010.1.sm.mk, Zpz_sc03271.1.g00020.1.am.mk, Zpz_sc05756.1.g00030.1.sm.mkhc, Zpz_sc02616.1.g00030.1.am.mk, Zpz_sc01719.1.g00090.1.sm.mkhc, Zpz_sc00273.1.g00130.1.sm.mkhc, Zpz_sc01731.1.g00080.1.am.mk, Zpz_sc02133.1.g00060.1.am.mk, Zpz_sc00127.1.g00070.1.sm.mkhc, Zpz_sc02672.1.g00060.1.am.mk, Zpz_sc01158.1.g00070.1.sm.mk, Zpz_sc02127.1.g00020.1.sm.mk, Zpz_sc00529.1.g00030.1.am.mkhc, Zpz_sc00899.1.g00060.1.am.mk, Zpz_sc02528.1.g00040.1.am.mk, Zpz_sc00875.1.g00110.1.sm.mkhc, Zpz_sc01762.1.g00130.1.sm.mk, Zpz_sc00858.1.g00170.1.am.mk, Zpz_sc00013.1.g00860.1.am.mk,
Zpz_sc04483.1.g00010.1.sm.mk, Zpz_sc00978.1.g00100.1.am.mk, Zpz_sc05500.1.g00010.1.sm.mkhc, Zpz_sc00174.1.g00030.1.am.mk, Zpz_sc02881.1.g00020.1.am.mk, Zpz_sc05100.1.g00010.1.am.mk, Zpz_sc04224.1.g00020.1.sm.mk, Zpz_sc00051.1.g00120.1.am.mk, Zpz_sc01115.1.g00180.1.sm.mk, Zpz_sc00007.1.g01100.1.am.mk, Zpz_sc02057.1.g00060.1.sm.mkhc, Zpz_sc01346.1.g00090.1.am.mkhc, Zpz_sc00221.1.g00010.1.am.mk, Zpz_sc00089.1.g00260.1.am.mk, Zpz_sc02089.1.g00090.1.am.mk, Zpz_sc02259.1.g00050.1.sm.mk, Zpz_sc00358.1.g00140.1.am.mk, Zpz_sc00514.1.g00160.1.sm.mk, Zpz_sc02864.1.g00070.1.sm.mkhc, Zpz_sc00121.1.g00490.1.sm.mkhc, Zpz_sc00069.1.g00020.1.am.mkhc, Zpz_sc02742.1.g00010.1.am.mkhc, Zpz_sc02130.1.g00110.1.am.mk, Zpz_sc00032.1.g00610.1.am.mk, Zpz_sc00445.1.g00060.1.sm.mk,
Zpz_sc02288.1.g00010.1.am.mk, Zpz_sc00053.1.g00530.1.sm.mk, Zpz_sc00304.1.g00300.1.am.mkhc, Zpz_sc00111.1.g00310.1.sm.mk, Zpz_sc03768.1.g00010.1.sm.mk, Zpz_sc00047.1.g00080.1.am.mk, Zpz_sc00034.1.g00390.1.am.mk, Zpz_sc01403.1.g00090.1.sm.mk, Zpz_sc00659.1.g00010.1.am.mk, Zpz_sc00494.1.g00050.1.sm.mk, Zpz_sc02161.1.g00030.1.sm.mk, Zpz_sc02149.1.g00050.1.am.mk, Zpz_sc00309.1.g00070.1.sm.mk, Zpz_sc04026.1.g00020.1.sm.mk, Zpz_sc00009.1.g00120.1.am.mk, Zpz_sc00091.1.g00120.1.am.mk, Zpz_sc00096.1.g00250.1.sm.mkhc, Zpz_sc03760.1.g00020.1.am.mk, Zpz_sc04245.1.g00030.1.am.mk, Zpz_sc02993.1.g00010.1.am.mk, Zpz_sc01028.1.g00020.1.sm.mkhc, Zpz_sc00621.1.g00300.1.sm.mkhc, Zpz_sc00056.1.g00280.1.am.mk, Zpz_sc02716.1.g00050.1.am.mk, Zpz_sc01066.1.g00060.1.sm.mk,
Zpz_sc00287.1.g00110.1.am.mk, Zpz_sc00786.1.g00020.1.am.mk, Zpz_sc00236.1.g00150.1.am.mk, Zpz_sc00606.1.g00290.1.sm.mkhc, Zpz_sc03839.1.g00010.1.am.mk, Zpz_sc00560.1.g00020.1.am.mk, Zpz_sc02786.1.g00020.1.am.mkhc, Zpz_sc03128.1.g00020.1.am.mk, Zpz_sc03042.1.g00010.1.am.mk, Zpz_sc00462.1.g00120.1.am.mk, Zpz_sc00298.1.g00060.1.sm.mk, Zpz_sc00315.1.g00390.1.sm.mkhc, Zpz_sc00218.1.g00010.1.sm.mk, Zpz_sc00520.1.g00130.1.am.mk, Zpz_sc01785.1.g00030.1.am.mk, Zpz_sc02456.1.g00110.1.am.mk, Zpz_sc00409.1.g00130.1.sm.mk, Zpz_sc00125.1.g00050.1.am.mk, Zpz_sc00046.1.g00390.1.am.mk, Zpz_sc01681.1.g00110.1.sm.mkhc, Zpz_sc02776.1.g00030.1.am.mk, Zpz_sc02712.1.g00070.1.am.mk, Zpz_sc01151.1.g00020.1.sm.mkhc, Zpz_sc00027.1.g00040.1.am.mk, Zpz_sc00074.1.g00420.1.sm.mk,
Zpz_sc00083.1.g00360.1.am.mk, Zpz_sc02168.1.g00060.1.sm.mk, Zpz_sc00090.1.g00460.1.sm.mkhc, Zpz_sc00466.1.g00360.1.am.mkhc, Zpz_sc02503.1.g00040.1.sm.mk, Zpz_sc00372.1.g00450.1.sm.mkhc, Zpz_sc03112.1.g00080.1.am.mk, Zpz_sc00074.1.g00340.1.am.mk, Zpz_sc00339.1.g00100.1.sm.mk, Zpz_sc00065.1.g00260.1.am.mk, Zpz_sc01467.1.g00010.1.sm.mkhc, Zpz_sc02427.1.g00030.1.sm.mkhc, Zpz_sc00773.1.g00080.1.am.mk, Zpz_sc00438.1.g00420.1.sm.mk, Zpz_sc00648.1.g00070.1.am.mk, Zpz_sc00919.1.g00200.1.am.mkhc, Zpz_sc00101.1.g00290.1.sm.mkhc, Zpz_sc00381.1.g00090.1.sm.mk, Zpz_sc05300.1.g00010.1.sm.mk, Zpz_sc06317.1.g00010.1.am.mk, Zpz_sc01462.1.g00040.1.am.mk, Zpz_sc00159.1.g00190.1.am.mk, Zpz_sc02467.1.g00040.1.am.mk, Zpz_sc00112.1.g00010.1.am.mk, Zpz_sc00631.1.g00050.1.am.mk,
Zpz_sc00001.1.g03380.1.am.mk, Zpz_sc01331.1.g00070.1.am.mk, Zpz_sc00931.1.g00220.1.am.mk, Zpz_sc01298.1.g00010.1.sm.mkhc, Zpz_sc00104.1.g00180.1.sm.mkhc, Zpz_sc04497.1.g00020.1.sm.mkhc, Zpz_sc08846.1.g00010.1.am.mk, Zpz_sc00357.1.g00020.1.es.mkhc, Zpz_sc00550.1.g00350.1.am.mkhc, Zpz_sc02232.1.g00020.1.sm.mkhc, Zpz_sc02250.1.g00060.1.am.mk, Zpz_sc00053.1.g00350.1.sm.mk, Zpz_sc00327.1.g00240.1.sm.mkhc, Zpz_sc00007.1.g00020.1.am.mk, Zpz_sc00531.1.g00010.1.sm.mk, Zpz_sc02426.1.g00080.1.am.mk, Zpz_sc00858.1.g00040.1.am.mk, Zpz_sc00412.1.g00150.1.am.mk, Zpz_sc00565.1.g00120.1.am.mkhc, Zpz_sc00718.1.g00040.1.sm.mk, Zpz_sc00798.1.g00150.1.am.mk, Zpz_sc01138.1.g00090.1.am.mk, Zpz_sc00077.1.g00180.1.sm.mkhc, Zpz_sc00517.1.g00150.1.am.mk, Zpz_sc00303.1.g00080.1.am.mk,
Zpz_sc04701.1.g00060.1.am.mk, Zpz_sc00424.1.g00070.1.am.mk, Zpz_sc03031.1.g00070.1.sm.mkhc, Zpz_sc02861.1.g00040.1.am.mkhc, Zpz_sc00946.1.g00110.1.sm.mkhc, Zpz_sc00015.1.g01040.1.am.mk, Zpz_sc02017.1.g00030.1.am.mk, Zpz_sc00935.1.g00130.1.sm.mk, Zpz_sc00146.1.g00670.1.sm.mk, Zpz_sc00614.1.g00060.1.sm.mk, Zpz_sc01992.1.g00040.1.am.mk, Zpz_sc00551.1.g00180.1.sm.mk, Zpz_sc00154.1.g00070.1.am.mk, Zpz_sc01125.1.g00030.1.am.mk, Zpz_sc02566.1.g00040.1.am.mk, Zpz_sc01415.1.g00090.1.am.mk, Zpz_sc00277.1.g00370.1.sm.mk, Zpz_sc01815.1.g00080.1.sm.mk, Zpz_sc01394.1.g00190.1.am.mk, Zpz_sc04523.1.g00020.1.am.mk, Zpz_sc00586.1.g00270.1.am.mkhc, Zpz_sc01065.1.g00090.1.es.mkhc, Zpz_sc01919.1.g00060.1.sm.mkhc, Zpz_sc01815.1.g00030.1.am.mk, Zpz_sc00630.1.g00090.1.am.mkhc,
Zpz_sc01266.1.g00060.1.am.mk, Zpz_sc01235.1.g00110.1.sm.mkhc, Zpz_sc00803.1.g00120.1.sm.mkhc, Zpz_sc00284.1.g00310.1.am.mk, Zpz_sc05375.1.g00010.1.am.mk, Zpz_sc02829.1.g00070.1.am.mkhc, Zpz_sc00405.1.g00040.1.am.mk, Zpz_sc03402.1.g00090.1.sm.mkhc, Zpz_sc00825.1.g00030.1.am.mk, Zpz_sc00228.1.g00050.1.sm.mk, Zpz_sc00929.1.g00020.1.sm.mkhc, Zpz_sc00349.1.g00190.1.sm.mk, Zpz_sc09933.1.g00010.1.am.mk, Zpz_sc01612.1.g00070.1.sm.mk, Zpz_sc00001.1.g01700.1.am.mk, Zpz_sc01011.1.g00040.1.am.mk, Zpz_sc00244.1.g00290.1.am.mk, Zpz_sc00953.1.g00030.1.sm.mkhc, Zpz_sc00221.1.g00200.1.am.mk, Zpz_sc03450.1.g00050.1.am.mk, Zpz_sc01762.1.g00040.1.am.mk, Zpz_sc00835.1.g00030.1.sm.mk, Zpz_sc00372.1.g00020.1.am.mkhc, Zpz_sc00532.1.g00140.1.am.mk, Zpz_sc00234.1.g00030.1.am.mk,
Zpz_sc00030.1.g00310.1.sm.mk, Zpz_sc00597.1.g00180.1.am.mk, Zpz_sc00105.1.g00250.1.am.mk, Zpz_sc02812.1.g00010.1.sm.mkhc, Zpz_sc02014.1.g00030.1.am.mkhc, Zpz_sc00628.1.g00450.1.am.mk, Zpz_sc00533.1.g00060.1.am.mkhc, Zpz_sc01067.1.g00180.1.am.mk, Zpz_sc00522.1.g00160.1.sm.mk, Zpz_sc00372.1.g00130.1.sm.mkhc, Zpz_sc00833.1.g00140.1.sm.mk, Zpz_sc04390.1.g00010.1.am.mk, Zpz_sc01725.1.g00150.1.am.mk, Zpz_sc00966.1.g00280.1.sm.mkhc, Zpz_sc02293.1.g00010.1.sm.mk, Zpz_sc00472.1.g00350.1.sm.mk, Zpz_sc05098.1.g00010.1.am.mk, Zpz_sc00120.1.g00770.1.sm.mkhc, Zpz_sc01879.1.g00220.1.am.mk, Zpz_sc05250.1.g00020.1.am.mk, Zpz_sc02011.1.g00010.1.am.mk, Zpz_sc02684.1.g00050.1.am.mk, Zpz_sc00004.1.g01270.1.sm.mkhc, Zpz_sc00004.1.g00970.1.sm.mk, Zpz_sc00246.1.g00210.1.am.mk,
Zpz_sc00379.1.g00290.1.am.mk, Zpz_sc00077.1.g00340.1.sm.mkhc, Zpz_sc00083.1.g00260.1.sm.mk, Zpz_sc00652.1.g00030.1.am.mk, Zpz_sc01677.1.g00100.1.am.mk, Zpz_sc01545.1.g00050.1.am.mk, Zpz_sc01145.1.g00240.1.sm.mkhc, Zpz_sc01304.1.g00110.1.am.mk, Zpz_sc02344.1.g00040.1.sm.mkhc, Zpz_sc01460.1.g00010.1.am.mk, Zpz_sc02256.1.g00060.1.sm.mkhc, Zpz_sc00508.1.g00020.1.sm.mk, Zpz_sc00391.1.g00220.1.am.mk, Zpz_sc01498.1.g00110.1.sm.mk, Zpz_sc01723.1.g00020.1.am.mk, Zpz_sc01110.1.g00130.1.sm.mk, Zpz_sc00881.1.g00140.1.am.mk, Zpz_sc01972.1.g00070.1.am.mk, Zpz_sc00202.1.g00170.1.am.mk, Zpz_sc00597.1.g00150.1.sm.mk, Zpz_sc00146.1.g00040.1.am.mk, Zpz_sc00956.1.g00060.1.am.mk, Zpz_sc01411.1.g00070.1.sm.mk, Zpz_sc03323.1.g00030.1.sm.mk, Zpz_sc02211.1.g00100.1.am.mk,
Zpz_sc00050.1.g00200.1.am.mk, Zpz_sc08027.1.g00010.1.am.mk, Zpz_sc02922.1.g00050.1.am.mk, Zpz_sc01865.1.g00020.1.am.mk, Zpz_sc00222.1.g00200.1.am.mk, Zpz_sc04779.1.g00010.1.am.mkhc, Zpz_sc00186.1.g00200.1.sm.mkhc, Zpz_sc00129.1.g00270.1.am.mk, Zpz_sc00638.1.g00090.1.am.mk, Zpz_sc02148.1.g00040.1.sm.mk, Zpz_sc05813.1.g00010.1.am.mkhc, Zpz_sc00034.1.g00670.1.am.mk, Zpz_sc01025.1.g00100.1.am.mk, Zpz_sc02339.1.g00090.1.am.mk, Zpz_sc03124.1.g00020.1.am.mk, Zpz_sc01895.1.g00090.1.am.mk, Zpz_sc05026.1.g00020.1.sm.mkhc, Zpz_sc01087.1.g00080.1.am.mk, Zpz_sc01312.1.g00130.1.sm.mk, Zpz_sc00894.1.g00010.1.am.mk, Zpz_sc04533.1.g00020.1.sm.mk, Zpz_sc02088.1.g00090.1.es.mkhc, Zpz_sc00228.1.g00070.1.sm.mk, Zpz_sc00945.1.g00010.1.am.mk, Zpz_sc00586.1.g00230.1.sm.mkhc,
Zpz_sc02629.1.g00050.1.sm.mk, Zpz_sc00928.1.g00260.1.am.mk, Zpz_sc00873.1.g00020.1.am.mk, Zpz_sc01196.1.g00240.1.sm.mkhc, Zpz_sc01016.1.g00030.1.sm.mk, Zpz_sc01192.1.g00200.1.sm.mkhc, Zpz_sc00633.1.g00290.1.sm.mk, Zpz_sc03311.1.g00010.1.am.mk, Zpz_sc01550.1.g00080.1.am.mk, Zpz_sc00295.1.g00140.1.am.mk, Zpz_sc02034.1.g00030.1.sm.mkhc, Zpz_sc02133.1.g00090.1.sm.mkhc, Zpz_sc01315.1.g00060.1.sm.mk, Zpz_sc03334.1.g00020.1.sm.mkhc, Zpz_sc01994.1.g00050.1.am.mk, Zpz_sc00149.1.g00090.1.sm.mkhc, Zpz_sc00269.1.g00160.1.sm.mk, Zpz_sc08102.1.g00010.1.am.mk, Zpz_sc00545.1.g00070.1.am.mk, Zpz_sc00158.1.g00310.1.sm.mkhc, Zpz_sc02346.1.g00120.1.sm.mkhc, Zpz_sc01334.1.g00080.1.am.mk, Zpz_sc02779.1.g00050.1.am.mk, Zpz_sc00086.1.g00380.1.am.mk, Zpz_sc03997.1.g00030.1.sm.mk

Regulon: Zpz_sc00110.1.g00170.1.am.mk targets
